Folate biosynthesis in Pseudomonas putida KT2440

Genome GCF_000007565.2 (Gammaproteobacteria); 8 of 9 orthologous groups present.

- FolE, GTP cyclohydrolase I (COG0302; EC 3.5.4.16): PP_RS09370 (WP_003252789.1, 181 aa), PP_RS13130 (WP_010953446.1, 186 aa)
  GTP + H2O = 7,8-dihydroneopterin 3'-triphosphate + formate + H(+)
- FolE2, GTP cyclohydrolase II (COG1469; EC 3.5.4.16): PP_RS17320 (WP_049587854.1, 314 aa)
  GTP + H2O = 7,8-dihydroneopterin 3'-triphosphate + formate + H(+)
- NIF3, GTP cyclohydrolase II (COG0327; EC 3.5.4.16): PP_RS06740 (WP_010952428.1, 252 aa)
  GTP + H2O = 7,8-dihydroneopterin 3'-triphosphate + formate + H(+)
- FolB, Dihydroneopterin aldolase (COG1539; EC 4.1.2.25): PP_RS02075 (WP_004576188.1, 118 aa)
  7,8-dihydroneopterin = 6-hydroxymethyl-7,8-dihydropterin + glycolaldehyde
- FolK, 7,8-dihydro-6-hydroxymethylpterin-pyrophosphokinase (COG0801; EC 2.7.6.3): PP_RS02080 (WP_010951738.1, 169 aa), PP_RS24495 (WP_010955348.1, 159 aa)
  6-hydroxymethyl-7,8-dihydropterin + ATP = (7,8-dihydropterin-6-yl)methyl diphosphate + AMP + H(+)
- FolP, Dihydropteroate synthase (COG0294; EC 2.5.1.15): PP_RS24605 (WP_010955359.1, 283 aa)
  (7,8-dihydropterin-6-yl)methyl diphosphate + 4-aminobenzoate = 7,8-dihydropteroate + diphosphate
- FolC, Folylpolyglutamate synthase/Dihydrofolate synthase (COG0285; EC 6.3.2.12;EC 6.3.2.17): PP_RS10360 (WP_049586623.1, 435 aa)
  7,8-dihydropteroate + L-glutamate + ATP = 7,8-dihydrofolate + ADP + phosphate + H(+); (6S)-5,6,7,8-tetrahydrofolyl-(gamma-L-Glu)(n) + L-glutamate + ATP = (6S)-5,6,7,8-tetrahydrofolyl-(gamma-L-Glu)(n+1) + ADP + phosphate + H(+)
- FolA, Dihydrofolate reductase (COG0262; EC 1.5.1.3): PP_RS26745 (WP_010955668.1, 171 aa)
  (6S)-5,6,7,8-tetrahydrofolate + NADP(+) = 7,8-dihydrofolate + NADPH + H(+)
Not found in this genome: PhoA (COG1785)
